A KEGG organism pathway
Organism: Haemophilus sp. oral taxon 036 (Prokaryotes > Bacteria > other Gammaproteobacteria > Haemophilus)
Derived from the reference map by orthology, which does not show that the pathway is active here.

Reactions
UDP-N-acetyl-D-glucosamine + di-trans,poly-cis-Undecaprenyl phosphate => N-Acetyl-alpha-D-glucosaminyl-diphospho-ditrans,octacis-undecaprenol. UDP-N-acetyl-D-glucosamine + di-trans,poly-cis-Undecaprenyl phosphate <=> N-Acetyl-alpha-D-glucosaminyl-diphospho-ditrans,octacis-undecaprenol + UMP (R12859, EC 2.7.8.33). Catalysed by UDP-GlcNAc:undecaprenyl-phosphate/decaprenyl-phosphate GlcNAc-1-phosphate transferase: C3V42_07660.

This pathway is Teichoic acid biosynthesis - Haemophilus sp. oral taxon 036.
KEGG pathway hay00552
Class: Metabolism > Glycan biosynthesis and metabolism

Teichoic acids (TAs) are a class of cell surface glycopolymers found in the cell wall of Gram-positive bacteria. They are anionic polymers consisting of glycerol phosphate (GroP) or ribitol phosphate (RboP) repeat units linked by phosphodiester bonds. There are two types of teichoic acids: wall teichoic acid (WTA), which is attached to peptidoglycan by a disaccharide linkage unit, and lipoteichoic acid (LTA), which is attached to the plasma membrane by the Glc-DAG anchor. The repat units of both WTA and LTA may further be modified by glycosyl residues and/or D-alanine esters, generating structural variations.
